MapMan bin: RNA processing > pre-RNA splicing > U2-type-intron-specific major spliceosome > U1/U2/U4/U5-associated Sm accessory ribonucleoprotein complex > component Sm-D3
Species: Arabidopsis thaliana
Database: MapMan bin assignment (MapMan store resource 532)
Identifier: 16.1.1.6.4
Parent bin: RNA processing > pre-RNA splicing > U2-type-intron-specific major spliceosome > U1/U2/U4/U5-associated Sm accessory ribonucleoprotein complex

Genes assigned to this bin (2):
- AT1G20580 (Small nuclear ribonucleoprotein family protein)
- SmD3 (snRNP core protein SMD3)
